Organism: Musa acuminata
Source: MapMan bin assignment (PLAZA 5.0)

Genes assigned to this bin (12):
Ma03_g07310 Ma03_g32000 Ma04_g14650 Ma07_g02840 Ma07_g28740 Ma08_g01090 Ma08_g08650 Ma08_g14030 Ma08_g32340 Ma08_g32350 Ma10_g16650 Ma11_g25080

MapMan bin: Solute transport > carrier-mediated transport > APC superfamily > AAAP family > amino acid transporter (LHT)
Identifier: 24.2.3.4.2
Parent bin: Solute transport > carrier-mediated transport > APC superfamily > AAAP family
